Organism: Galdieria sulphuraria
Source: MapMan bin assignment (Mercator4 X4, Ensembl Plants 39)

Genes assigned to this bin (1):
- Gasu_25200 (ubiquinol-cytochrome c reductase subunit 6)

MapMan bin: Cellular respiration > oxidative phosphorylation > cytochrome c reductase complex > QCR6 component
Identifier: 2.4.3.5
Parent bin: Cellular respiration > oxidative phosphorylation > cytochrome c reductase complex
